Carbohydrate-active enzymes of one genome, by CAZy family (locus or protein name [GenBank protein]).
GlycosylTransferases (GT) in 2 proteins

GT2 (2): JNG59_02845 [UCP02276.1]; JNG59_00290 [UCP02658.1]

The entry described above is Mycoplasmopsis bovis J279.